One subsystem of EMBL GEMs Ruegeria pomeroyi DSS 3, a genome-scale metabolic model of Ruegeria pomeroyi DSS 3: 3 reactions and 3 genes.
The model file names no subsystems; reactions are grouped by the subsystem or pathway that their identifiers have in BiGG, VMH, KEGG or MetaCyc, so a group may be only a fragment of its pathway.

- Crotonoyl-CoA + H+ + NADH => Butanoyl-CoA + NAD+ in the cytosol. Acyl-CoA dehydrogenase (butanoyl-CoA) (EC 1.3.99.2), encoded by WP_011047933.1.
- H+ + Trans-Hex-2-enoyl-CoA + NADH => Hexanoyl-CoA (n-C6:0CoA) + NAD+ in the cytosol. Acyl-CoA dehydrogenase (hexanoyl-CoA) (EC 1.3.1.44), encoded by WP_011047933.1.
- ATP + CoA + Tetradecanoate (n-C14:0) => AMP + Diphosphate + Tetradecanoyl-CoA (n-C14:0CoA) in the cytosol. Fatty acid  CoA ligase  tetradecanoate, encoded by WP_011048235.1 or WP_011242061.1.

Subsystem: Fatty Acid Degradation